S-adenosyl-L-methionine biosynthesis in Epilithonimonas vandammei

Class: Amino-acid biosynthesis. Proteins placed by automatic annotation (unreviewed entries).

Sub-pathway: S-adenosyl-L-methionine from L-methionine
Step 1 of 1: methionine adenosyltransferase (EC 2.5.1.6). Genes: metK (EIB74_00475, A0A3G8XZZ6)
  L-methionine + ATP + H2O = S-adenosyl-L-methionine + phosphate + diphosphate [RHEA:21080]
